Protein homeostasis > ubiquitin-proteasome system > ubiquitin-fold protein conjugation > Cullin-based ubiquitylation complexes > CUL3-BTB E3 ubiquitin ligase complexes > BTB/POZ substrate adaptor activities > substate adaptor (BPH1)
Solanum lycopersicum, MapMan bin assignment (PLAZA 5.0)

Identifier: 19.2.2.8.2.2.5
Parent bin: Protein homeostasis > ubiquitin-proteasome system > ubiquitin-fold protein conjugation > Cullin-based ubiquitylation complexes > CUL3-BTB E3 ubiquitin ligase complexes > BTB/POZ substrate adaptor activities

Genes assigned to this bin (1):
- LOC101259112 (BTB/POZ domain-containing protein At3g19850)
